XMP biosynthesis via de novo pathway in Photorhabdus stackebrandtii

Class: Purine metabolism. Proteins placed by automatic annotation (unreviewed entries).

Sub-pathway: XMP from IMP
Step 1 of 1: IMP dehydrogenase (EC 1.1.1.205). Genes: guaB (C5470_05955, A0A7X5QKH2)
  IMP + NAD(+) + H2O = XMP + NADH + H(+) [RHEA:11708]
